Pathway: Phosphatidylinositol signaling system - Acanthamoeba castellanii
KEGG pathway acan04070
Organism: Acanthamoeba castellanii (Eukaryotes > Protists > Amoebozoa > Acanthamoeba)
Derived from the reference map by orthology, which does not show that the pathway is active here.
Class: Environmental Information Processing > Signal transduction

Reactions:
- 1D-myo-Inositol 3-phosphate => myo-Inositol. 1D-myo-Inositol 3-phosphate + H2O <=> myo-Inositol + Orthophosphate (R01187, EC 3.1.3.25). Catalysed by inositol-phosphate phosphatase / L-galactose 1-phosphate phosphatase: ACA1_065900, ACA1_149190.
- 1-Phosphatidyl-D-myo-inositol => 1,2-Diacyl-sn-glycerol + Inositol 1-phosphate. 1-Phosphatidyl-D-myo-inositol + H2O <=> Inositol 1-phosphate + 1,2-Diacyl-sn-glycerol (R03332, EC 3.1.4.11). Catalysed by phosphatidylinositol phospholipase C, delta: ACA1_368260.
- Inositol 1-phosphate => myo-Inositol. Inositol 1-phosphate + H2O <=> myo-Inositol + Orthophosphate (R01185, EC 3.1.3.25). Catalysed by inositol-phosphate phosphatase / L-galactose 1-phosphate phosphatase: ACA1_065900, ACA1_149190.
- 1,2-Diacyl-sn-glycerol => Phosphatidate. ATP + 1,2-Diacyl-sn-glycerol <=> ADP + Phosphatidate (R02240, EC 2.7.1.107). Catalysed by diacylglycerol kinase (ATP): ACA1_054100, ACA1_087520, ACA1_100070, ACA1_172130, ACA1_174420, ACA1_229530, ACA1_378180, ACA1_383800.
- 1-Phosphatidyl-D-myo-inositol => 1-Phosphatidyl-1D-myo-inositol 4-phosphate. ATP + 1-Phosphatidyl-D-myo-inositol <=> ADP + 1-Phosphatidyl-1D-myo-inositol 4-phosphate (R03361, EC 2.7.1.67). Catalysed by phosphatidylinositol 4-kinase B: ACA1_301860, ACA1_326150, ACA1_381590.
- 1-Phosphatidyl-1D-myo-inositol 4-phosphate => 1-Phosphatidyl-D-myo-inositol 4,5-bisphosphate. ATP + 1-Phosphatidyl-1D-myo-inositol 4-phosphate <=> ADP + 1-Phosphatidyl-D-myo-inositol 4,5-bisphosphate (R03469, EC 2.7.1.68). Catalysed by 1-phosphatidylinositol-4-phosphate 5-kinase: ACA1_088920, ACA1_120810, ACA1_125940, ACA1_126690, ACA1_172100, ACA1_181830, ACA1_181930, ACA1_183900, ACA1_271370.
- 1-Phosphatidyl-D-myo-inositol 4,5-bisphosphate => D-myo-Inositol 1,4,5-trisphosphate + 1,2-Diacyl-sn-glycerol. 1-Phosphatidyl-D-myo-inositol 4,5-bisphosphate + H2O <=> D-myo-Inositol 1,4,5-trisphosphate + 1,2-Diacyl-sn-glycerol (R03435, EC 3.1.4.11). Catalysed by phosphatidylinositol phospholipase C, delta: ACA1_368260.
- 1D-myo-Inositol 1,4-bisphosphate => myo-Inositol 4-phosphate. 1D-myo-Inositol 1,3,4-trisphosphate + H2O <=> D-myo-Inositol 3,4-bisphosphate + Orthophosphate (R03427, EC 3.1.3.57). Catalysed by 3'(2'), 5'-bisphosphate nucleotidase / inositol polyphosphate 1-phosphatase: ACA1_328760.
- myo-Inositol 4-phosphate => myo-Inositol. myo-Inositol 4-phosphate + H2O <=> myo-Inositol + Orthophosphate (R01186, EC 3.1.3.25). Catalysed by inositol-phosphate phosphatase / L-galactose 1-phosphate phosphatase: ACA1_065900, ACA1_149190.
- 1D-myo-Inositol 1,3,4-trisphosphate => D-myo-Inositol 3,4-bisphosphate. 1D-myo-Inositol 1,4-bisphosphate + H2O <=> myo-Inositol 4-phosphate + Orthophosphate (R03393, EC 3.1.3.57). Catalysed by 3'(2'), 5'-bisphosphate nucleotidase / inositol polyphosphate 1-phosphatase: ACA1_328760.
- 1D-myo-Inositol 1,3,4-trisphosphate => 1D-myo-Inositol 1,3,4,6-tetrakisphosphate. ATP + 1D-myo-Inositol 1,3,4-trisphosphate <=> ADP + 1D-myo-Inositol 1,3,4,6-tetrakisphosphate (R03429, EC 2.7.1.159). Catalysed by inositol-1,3,4-trisphosphate 5/6-kinase / inositol-tetrakisphosphate 1-kinase: ACA1_117040.
- 1D-myo-Inositol 1,3,4,5,6-pentakisphosphate => Phytic acid. Phytic acid + ADP <=> 1D-myo-Inositol 1,3,4,5,6-pentakisphosphate + ATP (R05202, EC 2.7.1.158). Catalysed by inositol-pentakisphosphate 2-kinase: ACA1_071790.
- 1-Diphosinositol pentakisphosphate => 1D-myo-Inositol 1,5-bis(diphosphate) 2,3,4,6-tetrakisphosphate. ATP + 1-Diphosinositol pentakisphosphate <=> ADP + 1D-myo-Inositol 1,5-bis(diphosphate) 2,3,4,6-tetrakisphosphate (R10548, EC 2.7.4.21). Catalysed by inositol-hexakisphosphate 5-kinase: ACA1_103860, ACA1_113590, ACA1_216350.
- Phytic acid => 5-PP-InsP5. ATP + Phytic acid <=> ADP + 5-PP-InsP5 (R09087, EC 2.7.4.21). Catalysed by inositol-hexakisphosphate 5-kinase: ACA1_103860, ACA1_113590, ACA1_216350.
- 1-Phosphatidyl-D-myo-inositol 4,5-bisphosphate => 1-Phosphatidyl-1D-myo-inositol 4-phosphate. 1-Phosphatidyl-D-myo-inositol 4,5-bisphosphate + H2O <=> 1-Phosphatidyl-1D-myo-inositol 4-phosphate + Orthophosphate (R04404, EC 3.1.3.36). Catalysed by inositol polyphosphate 5-phosphatase INPP5B/F: ACA1_214870.
- 1-Phosphatidyl-1D-myo-inositol 3-phosphate => 1-Phosphatidyl-D-myo-inositol. 1-Phosphatidyl-1D-myo-inositol 3-phosphate + H2O <=> 1-Phosphatidyl-D-myo-inositol + Orthophosphate (R03363, EC 3.1.3.67). Catalysed by phosphatidylinositol-3,4,5-trisphosphate 3-phosphatase and dual-specificity protein phosphatase PTEN: ACA1_050200, ACA1_057530, ACA1_223220, ACA1_252800, ACA1_318300.
- 1-Phosphatidyl-1D-myo-inositol 3,5-bisphosphate => 1-Phosphatidyl-1D-myo-inositol 5-phosphate. 1-Phosphatidyl-1D-myo-inositol 3,5-bisphosphate + H2O <=> 1-Phosphatidyl-1D-myo-inositol 5-phosphate + Orthophosphate (R10928, EC 3.1.3.95). Catalysed by myotubularin-related protein 1/2: ACA1_000330, ACA1_054610, ACA1_062240, ACA1_066600, ACA1_066810, ACA1_070620, ACA1_088650, ACA1_194960, ACA1_214010, ACA1_367320, ACA1_367330; myotubularin-related protein 14: ACA1_389600.
- 1-Phosphatidyl-D-myo-inositol 4,5-bisphosphate => Phosphatidylinositol-3,4,5-trisphosphate. ATP + 1-Phosphatidyl-D-myo-inositol 4,5-bisphosphate <=> ADP + Phosphatidylinositol-3,4,5-trisphosphate (R04545, EC 2.7.1.153). Catalysed by phosphatidylinositol-4,5-bisphosphate 3-kinase catalytic subunit alpha/beta/delta: ACA1_065770, ACA1_078600, ACA1_155440, ACA1_181940, ACA1_199620, ACA1_208110, ACA1_360410.
- Phosphatidylinositol-3,4,5-trisphosphate => 1-Phosphatidyl-D-myo-inositol 4,5-bisphosphate. Phosphatidylinositol-3,4,5-trisphosphate + H2O <=> 1-Phosphatidyl-D-myo-inositol 4,5-bisphosphate + Orthophosphate (R04513, EC 3.1.3.67). Catalysed by phosphatidylinositol-3,4,5-trisphosphate 3-phosphatase and dual-specificity protein phosphatase PTEN: ACA1_050200, ACA1_057530, ACA1_223220, ACA1_252800, ACA1_318300.
- Phosphatidylinositol-3,4,5-trisphosphate => 1-Phosphatidyl-1D-myo-inositol 3,4-bisphosphate. Phosphatidylinositol-3,4,5-trisphosphate + H2O <=> 1-Phosphatidyl-1D-myo-inositol 3,4-bisphosphate + Orthophosphate (R09827, EC 3.1.3.36, 3.1.3.86). Catalysed by inositol polyphosphate 5-phosphatase INPP5B/F: ACA1_214870; phosphatidylinositol-3,4,5-trisphosphate 5-phosphatase 2: ACA1_267300.
- 1-Phosphatidyl-1D-myo-inositol 4-phosphate => 1,2-Diacyl-sn-glycerol + 1D-myo-Inositol 1,4-bisphosphate. 1-Phosphatidyl-1D-myo-inositol 4-phosphate + H2O <=> 1D-myo-Inositol 1,4-bisphosphate + 1,2-Diacyl-sn-glycerol (R10952, EC 3.1.4.11). Catalysed by phosphatidylinositol phospholipase C, delta: ACA1_368260.
- 1-Phosphatidyl-1D-myo-inositol 4-phosphate => 1-Phosphatidyl-D-myo-inositol. 1-Phosphatidyl-1D-myo-inositol 4-phosphate + H2O <=> 1-Phosphatidyl-D-myo-inositol + Orthophosphate (R11680, EC 3.1.3.-). Catalysed by phosphatidylinositol 4-phosphatase: ACA1_196090, ACA1_373700.

Other genes on the map:
- ACA1_091870: calmodulin, putative [K02183]
- ACA1_094070: myosin IC light chain, putative [K02183]
- ACA1_155100: Tim10/DDP family zinc finger superfamily protein [K02183]
- ACA1_162670: EF hand domain containing protein [K02183]
- ACA1_192080: hypothetical protein [K02183]
- ACA1_251320: EF hand domain containing protein [K02183]
- ACA1_260900: hypothetical protein [K02183]
- ACA1_275470: calmodulin 1 isoform 5, putative [K02183]
- ACA1_282700: EF hand domain containing protein [K02183]
- ACA1_365750: EF hand domain containing protein [K02183]
- ACA1_366720: Calmodulin, putative [K02183]
- ACA1_371900: EF hand domain containing protein [K02183]
- ACA1_385480: EF hand domain containing protein [K02183]
- ACA1_388520: EF hand domain containing protein [K02183]
